Organism: Thermomonas fusca. Proteins placed by automatic annotation (unreviewed entries).

Sub-pathway: (R)-pantoate from 3-methyl-2-oxobutanoate
Step 1 of 2: 3-methyl-2-oxobutanoate hydroxymethyltransferase (EC 2.1.2.11). Genes: panB (E5S66_06030, A0A5R9PHI5)
  (6R)-5,10-methylene-5,6,7,8-tetrahydrofolate + 3-methyl-2-oxobutanoate + H2O = 2-dehydropantoate + (6S)-5,6,7,8-tetrahydrofolate [RHEA:11824]

Sub-pathway: beta-alanine from L-aspartate
Step 1 of 1: aspartate 1-decarboxylase (EC 4.1.1.11). Genes: panD (E5S66_06040, A0A5R9PFC2)
  L-aspartate + H(+) = beta-alanine + CO2 [RHEA:19497]

Sub-pathway: (R)-pantothenate from (R)-pantoate and beta-alanine
Step 1 of 1: pantoate--beta-alanine ligase (AMP-forming) (EC 6.3.2.1). Genes: panC (E5S66_06035, A0A5R9PEZ9)
  (R)-pantoate + beta-alanine + ATP = (R)-pantothenate + AMP + diphosphate + H(+) [RHEA:10912]

Pathway: (R)-pantothenate biosynthesis (cofactor biosynthesis) in Thermomonas fusca.
